Organism: Dyadobacter flavalbus. Proteins placed by automatic annotation (unreviewed entries).

Sub-pathway: L-tryptophan from chorismate
Step 2 of 5: anthranilate phosphoribosyltransferase (EC 2.4.2.18). Genes: trpD (FEM33_15695, A0A5M8QRU8)
  N-(5-phospho-beta-D-ribosyl)anthranilate + diphosphate = 5-phospho-alpha-D-ribose 1-diphosphate + anthranilate [RHEA:11768]
Step 3 of 5: phosphoribosylanthranilate isomerase (EC 5.3.1.24). Genes: trpF (FEM33_15685, A0A5M8QRB8), trpF (FEM33_15195, A0A5M8QRT8)
  N-(5-phospho-beta-D-ribosyl)anthranilate = 1-(2-carboxyphenylamino)-1-deoxy-D-ribulose 5-phosphate [RHEA:21540]
Step 4 of 5: indole-3-glycerol-phosphate synthase (EC 4.1.1.48). Genes: trpC (FEM33_15690, A0A5M8QU58)
  1-(2-carboxyphenylamino)-1-deoxy-D-ribulose 5-phosphate + H(+) = (1S,2R)-1-C-(indol-3-yl)glycerol 3-phosphate + CO2 + H2O [RHEA:23476]
Step 5 of 5: tryptophan synthase (EC 4.2.1.20). Genes: trpB (FEM33_15680, A0A5M8QVZ2), trpA (FEM33_15665, A0A5M8QWK7)
  (1S,2R)-1-C-(indol-3-yl)glycerol 3-phosphate + L-serine = D-glyceraldehyde 3-phosphate + L-tryptophan + H2O [RHEA:10532]

Pathway: L-tryptophan biosynthesis (amino-acid biosynthesis) in Dyadobacter flavalbus.
